Pathway: Phenylalanine metabolism - Paenibacillus lutimineralis
KEGG pathway plut00360
Organism: Paenibacillus lutimineralis (Prokaryotes > Bacteria > Bacilli > Paenibacillus)
The steps and any description are KEGG's general ones. This genome's genes are matched to them by orthology.
Class: Metabolism > Amino acid metabolism

## Reactions
(3S)-3-Hydroxyadipyl-CoA => 3-Oxoadipyl-CoA. (3S)-3-Hydroxyadipyl-CoA + NAD+ <=> 3-Oxoadipyl-CoA + NADH + H+ (R06941, EC 1.1.1.157). Catalysed by 3-hydroxybutyryl-CoA dehydrogenase: EI981_10580.
Phenylpyruvate <=> L-Phenylalanine. L-Phenylalanine + 2-Oxoglutarate <=> Phenylpyruvate + L-Glutamate (R00694, EC 2.6.1.9). Catalysed by histidinol-phosphate aminotransferase: EI981_10395, EI981_15665, EI981_18720.
2-Phenylacetamide => Phenylacetic acid. 2-Phenylacetamide + H2O <=> Phenylacetic acid + Ammonia (R02540, EC 3.5.1.4). Catalysed by amidase: EI981_17250.

## Compounds on the reference map, across all species
Pyruvate; Acetyl-CoA; Succinate; L-Phenylalanine; L-Tyrosine; Acetaldehyde; Succinyl-CoA; Fumarate; Phenylpyruvate; trans-Cinnamate; Benzoyl-CoA; Phenylacetyl-CoA; 2-Hydroxy-2,4-pentadienoate; Phenylacetaldehyde; 4-Hydroxyphenylacetate; 3-(2-Hydroxyphenyl)propanoate; trans-2-Hydroxycinnamate; alpha-Oxo-benzeneacetic acid; 3-Oxoadipyl-CoA; D-Phenylalanine; 2-Phenylacetamide; 2-Hydroxy-3-phenylpropenoate; N-Acetyl-L-phenylalanine; 4-Hydroxy-2-oxopentanoate; 3-(2,3-Dihydroxyphenyl)propanoate; Phenylacetylglutamine; 2-Hydroxy-6-oxonona-2,4-diene-1,9-dioate; Phenethylamine; 3-Hydroxyphenylacetate; Phenylacetylglycine; Phenyllactate; Phenylpropanoate; 2-Hydroxyphenylacetate; Phenylethyl alcohol; 2,6-Dihydroxyphenylacetate; Phenylacetic acid; 3-(3-Hydroxyphenyl)propanoic acid; cis-3-(Carboxy-ethyl)-3,5-cyclo-hexadiene-1,2-diol; trans-3-Hydroxycinnamate; cis-3-(3-Carboxyethenyl)-3,5-cyclohexadiene-1,2-diol; trans-2,3-Dihydroxycinnamate; 2-Hydroxy-6-ketononatrienedioate; 5-Carboxy-2-pentenoyl-CoA; (3S)-3-Hydroxyadipyl-CoA; Phenylglyoxylyl-CoA; 3-Oxo-5,6-dehydrosuberyl-CoA; 3-Oxo-5,6-dehydrosuberyl-CoA semialdehyde; 2-Oxepin-2(3H)-ylideneacetyl-CoA; 2-(1,2-Epoxy-1,2-dihydrophenyl)acetyl-CoA; Polyporic acid

## Related pathways
Glycolysis / Gluconeogenesis; Citrate cycle (TCA cycle); Tyrosine metabolism; Benzoate degradation; Phenylalanine, tyrosine and tryptophan biosynthesis; Styrene degradation
